A KEGG organism pathway
Organism: Myxococcus fulvus (Prokaryotes > Bacteria > Myxococcota > Myxococcus)
Projected from a reference pathway through KEGG orthologs, so not all of it need apply to this organism.

## Reactions
  Propanoyl-CoA <=> Propenoyl-CoA. Electron-transferring flavoprotein + Propanoyl-CoA <=> Reduced electron-transferring flavoprotein + Propenoyl-CoA (R04432, EC 1.3.8.1). Catalysed by butyryl-CoA dehydrogenase: MFUL124B02_22265, MFUL124B02_22260.
  Propanoyl-CoA <=> Propenoyl-CoA. Propanoyl-CoA + Oxygen <=> Propenoyl-CoA + Hydrogen peroxide (R12356, EC 1.3.3.6). Catalysed by acyl-CoA oxidase: MFUL124B02_37155, MFUL124B02_06975.
  Propenoyl-CoA <=> 3-Hydroxypropionyl-CoA. 3-Hydroxypropionyl-CoA <=> Propenoyl-CoA + H2O (R03045, EC 4.2.1.17). Catalysed by enoyl-CoA hydratase: MFUL124B02_02320; 3-hydroxyacyl-CoA dehydrogenase / enoyl-CoA hydratase / 3-hydroxybutyryl-CoA epimerase: MFUL124B02_27375, fadJ (MFUL124B02_31800).
  3-Oxopropanoate => Acetyl-CoA. 3-Oxopropanoate + CoA + NAD+ <=> Acetyl-CoA + CO2 + NADH + H+ (R00705, EC 1.2.1.18, 1.2.1.27). Catalysed by malonate-semialdehyde dehydrogenase (acetylating) / methylmalonate-semialdehyde dehydrogenase: MFUL124B02_00645.
  3-Oxopropanoate => Acetyl-CoA. 3-Oxopropanoate + CoA + NADP+ <=> Acetyl-CoA + CO2 + NADPH + H+ (R00706, EC 1.2.1.18). Catalysed by malonate-semialdehyde dehydrogenase (acetylating) / methylmalonate-semialdehyde dehydrogenase: MFUL124B02_00645.
  Propanoyl-CoA => (S)-Methylmalonyl-CoA. ATP + Propanoyl-CoA + HCO3- <=> ADP + Orthophosphate + (S)-Methylmalonyl-CoA (R01859, EC 6.4.1.3). Catalysed by propionyl-CoA carboxylase beta subunit: MFUL124B02_06525.
  (R)-Methylmalonyl-CoA <=> Succinyl-CoA (R00833, EC 5.4.99.2). Catalysed by methylmalonyl-CoA mutase: MFUL124B02_20675, MFUL124B02_20680.
  Propanoyl-CoA <=> Propionyladenylate. Propionyladenylate + CoA <=> AMP + Propanoyl-CoA (R00926, EC 6.2.1.1). Catalysed by acetyl-CoA synthetase: MFUL124B02_34055, MFUL124B02_05550, MFUL124B02_16200.
  Propionyladenylate <=> Propanoate. ATP + Propanoate <=> Diphosphate + Propionyladenylate (R01354, EC 6.2.1.1). Catalysed by acetyl-CoA synthetase: MFUL124B02_34055, MFUL124B02_05550, MFUL124B02_16200.
  Thiamin diphosphate + 2-Oxobutanoate => 2-(alpha-Hydroxypropyl)thiamine diphosphate. 2-Oxobutanoate + Thiamin diphosphate <=> 2-(alpha-Hydroxypropyl)thiamine diphosphate + CO2 (R10996, EC 1.2.4.4). Catalysed by 2-oxoisovalerate dehydrogenase E1 component subunit alpha: MFUL124B02_27585; 2-oxoisovalerate dehydrogenase E1 component subunit beta: MFUL124B02_27590.
  2-(alpha-Hydroxypropyl)thiamine diphosphate + Enzyme N6-(lipoyl)lysine <=> Enzyme N6-(S-propyldihydrolipoyl)lysine + Thiamin diphosphate (R10997, EC 1.2.4.4). Catalysed by 2-oxoisovalerate dehydrogenase E1 component subunit alpha: MFUL124B02_27585; 2-oxoisovalerate dehydrogenase E1 component subunit beta: MFUL124B02_27590.
  Enzyme N6-(dihydrolipoyl)lysine => Enzyme N6-(lipoyl)lysine. Enzyme N6-(dihydrolipoyl)lysine + NAD+ <=> Enzyme N6-(lipoyl)lysine + NADH + H+ (R07618, EC 1.8.1.4). Catalysed by dihydrolipoyl dehydrogenase: MFUL124B02_25995.
  Acetyl-CoA => Malonyl-CoA. ATP + Acetyl-CoA + HCO3- <=> ADP + Orthophosphate + Malonyl-CoA (R00742, EC 6.4.1.2). Catalysed by acetyl-CoA carboxylase, biotin carboxylase subunit: MFUL124B02_33505, MFUL124B02_06515; acetyl-CoA carboxylase carboxyl transferase subunit alpha: MFUL124B02_20880; acetyl-CoA carboxylase carboxyl transferase subunit beta: MFUL124B02_16980; acetyl-CoA carboxylase biotin carboxyl carrier protein: MFUL124B02_33510.
  (S)-Methylmalonate semialdehyde => Propanoyl-CoA. (S)-Methylmalonate semialdehyde + CoA + NAD+ <=> Propanoyl-CoA + CO2 + NADH + H+ (R00935, EC 1.2.1.27). Catalysed by malonate-semialdehyde dehydrogenase (acetylating) / methylmalonate-semialdehyde dehydrogenase: MFUL124B02_00645.
  Succinate <=> Succinyl-CoA. ATP + Succinate + CoA <=> ADP + Orthophosphate + Succinyl-CoA (R00405, EC 6.2.1.5). Catalysed by succinyl-CoA synthetase alpha subunit: MFUL124B02_23690; succinyl-CoA synthetase beta subunit: sucC (MFUL124B02_23695).

The pathway described above: Propanoate metabolism - Myxococcus fulvus
KEGG pathway mfb00640
Class: Metabolism > Carbohydrate metabolism
